A KEGG organism pathway
Organism: Penaeus japonicus (kuruma prawn) (Eukaryotes > Animals > other Arthropods > Crustaceans)
Projected from a reference pathway through KEGG orthologs, so not all of it need apply to this organism.

Reaction sequence 1:
1. Propanoyl-CoA => (S)-Methylmalonyl-CoA. ATP + Propanoyl-CoA + HCO3- <=> ADP + Orthophosphate + (S)-Methylmalonyl-CoA (R01859, EC 6.4.1.3). Catalysed by propionyl-CoA carboxylase alpha subunit: 122244206; propionyl-CoA carboxylase beta subunit: 122246464.
2. (S)-Methylmalonyl-CoA <=> (R)-Methylmalonyl-CoA. (R)-Methylmalonyl-CoA <=> (S)-Methylmalonyl-CoA (R02765, EC 5.1.99.1). Catalysed by methylmalonyl-CoA/ethylmalonyl-CoA epimerase: 122255383.
3. (R)-Methylmalonyl-CoA <=> Succinyl-CoA (R00833, EC 5.4.99.2). Catalysed by methylmalonyl-CoA mutase: 122254656.

Reaction sequence 2 (genes listed for only part of it):
1. Propanoyl-CoA <=> Propenoyl-CoA. Propanoyl-CoA + Oxygen <=> Propenoyl-CoA + Hydrogen peroxide (R12356, EC 1.3.3.6). Catalysed by acyl-CoA oxidase: ACOX1 (122253997), 122261752.
2. Propenoyl-CoA <=> 3-Hydroxypropionyl-CoA. 3-Hydroxypropionyl-CoA <=> Propenoyl-CoA + H2O (R03045, EC 4.2.1.17). Catalysed by enoyl-CoA hydratase: Echs1 (122258044); enoyl-CoA hydratase / long-chain 3-hydroxyacyl-CoA dehydrogenase: Mtpalpha (122242720).
3. 3-Hydroxypropionyl-CoA => 3-Hydroxypropanoate. 3-Hydroxypropanoate + CoA <=> 3-Hydroxypropionyl-CoA + H2O (R03158, EC 3.1.2.4). Catalysed by 3-hydroxyisobutyryl-CoA hydrolase: Hibch (122255194).
4. 3-Hydroxypropanoate <=> 3-Oxopropanoate. Reaction R01608. No gene is listed for this step.
5. 3-Oxopropanoate => Acetyl-CoA. 3-Oxopropanoate + CoA + NAD+ <=> Acetyl-CoA + CO2 + NADH + H+ (R00705, EC 1.2.1.18, 1.2.1.27). Catalysed by malonate-semialdehyde dehydrogenase (acetylating) / methylmalonate-semialdehyde dehydrogenase: 122257039. Alternatively: 3-Oxopropanoate + CoA + NADP+ <=> Acetyl-CoA + CO2 + NADPH + H+ (R00706, EC 1.2.1.18). Catalysed by malonate-semialdehyde dehydrogenase (acetylating) / methylmalonate-semialdehyde dehydrogenase: 122257039.

Further reactions:
  Propanoyl-CoA <=> Propionyladenylate. Propionyladenylate + CoA <=> AMP + Propanoyl-CoA (R00926, EC 6.2.1.1, 6.2.1.17). Catalysed by acetyl-CoA synthetase: AcCoAS (122252483), LOC122261897 (122261897); propionyl-CoA synthetase: 122262601.
  Propionyladenylate <=> Propanoate. ATP + Propanoate <=> Diphosphate + Propionyladenylate (R01354, EC 6.2.1.1, 6.2.1.17). Catalysed by acetyl-CoA synthetase: AcCoAS, LOC122261897; propionyl-CoA synthetase: 122262601.
  Thiamin diphosphate + 2-Oxobutanoate => 2-(alpha-Hydroxypropyl)thiamine diphosphate. 2-Oxobutanoate + Thiamin diphosphate <=> 2-(alpha-Hydroxypropyl)thiamine diphosphate + CO2 (R10996, EC 1.2.4.4). Catalysed by 2-oxoisovalerate dehydrogenase E1 component subunit alpha: BckdhA (122248976); 2-oxoisovalerate dehydrogenase E1 component subunit beta: BckdhB (122254779).
  2-(alpha-Hydroxypropyl)thiamine diphosphate + Enzyme N6-(lipoyl)lysine <=> Enzyme N6-(S-propyldihydrolipoyl)lysine + Thiamin diphosphate (R10997, EC 1.2.4.4). Catalysed by 2-oxoisovalerate dehydrogenase E1 component subunit alpha: BckdhA; 2-oxoisovalerate dehydrogenase E1 component subunit beta: BckdhB.
  Enzyme N6-(S-propyldihydrolipoyl)lysine => Enzyme N6-(dihydrolipoyl)lysine + Propanoyl-CoA. Propanoyl-CoA + Enzyme N6-(dihydrolipoyl)lysine <=> CoA + Enzyme N6-(S-propyldihydrolipoyl)lysine (R10998, EC 2.3.1.168). Catalysed by 2-oxoisovalerate dehydrogenase E2 component (dihydrolipoyl transacylase): Dbct (122255313).
  Enzyme N6-(dihydrolipoyl)lysine => Enzyme N6-(lipoyl)lysine. Enzyme N6-(dihydrolipoyl)lysine + NAD+ <=> Enzyme N6-(lipoyl)lysine + NADH + H+ (R07618, EC 1.8.1.4). Catalysed by dihydrolipoyl dehydrogenase: 122250984.
  beta-Alanine <=> 3-Oxopropanoate. beta-Alanine + 2-Oxoglutarate <=> 3-Oxopropanoate + L-Glutamate (R00908, EC 2.6.1.19). Catalysed by 4-aminobutyrate aminotransferase / (S)-3-amino-2-methylpropionate transaminase: Gabat (122262548).
  Acetyl-CoA => Malonyl-CoA. ATP + Acetyl-CoA + HCO3- <=> ADP + Orthophosphate + Malonyl-CoA (R00742, EC 6.4.1.2). Catalysed by acetyl-CoA carboxylase / biotin carboxylase 1: ACC (122248530).
  Malonyl-CoA => Acetyl-CoA. Malonyl-CoA <=> Acetyl-CoA + CO2 (R00233, EC 4.1.1.9). Catalysed by malonyl-CoA decarboxylase: 122259083.
  (S)-Methylmalonyl-CoA => Propanoyl-CoA. (S)-Methylmalonyl-CoA <=> Propanoyl-CoA + CO2 (R00923, EC 4.1.1.-). Catalysed by ethylmalonyl-CoA/methylmalonyl-CoA decarboxylase: 122246691.
  (S)-Methylmalonate semialdehyde => Propanoyl-CoA. (S)-Methylmalonate semialdehyde + CoA + NAD+ <=> Propanoyl-CoA + CO2 + NADH + H+ (R00935, EC 1.2.1.27). Catalysed by malonate-semialdehyde dehydrogenase (acetylating) / methylmalonate-semialdehyde dehydrogenase: 122257039.
  Succinate <=> Succinyl-CoA. GTP + Succinate + CoA <=> GDP + Orthophosphate + Succinyl-CoA (R00432, EC 6.2.1.4). Catalysed by succinyl-CoA synthetase alpha subunit: 122256776; succinyl-CoA synthetase beta subunit: ScsbetaG (122248621).
  2-Hydroxybutanoic acid <=> 2-Oxobutanoate. 2-Hydroxybutanoic acid + NAD+ <=> 2-Oxobutanoate + NADH + H+ (R01000, EC 1.1.1.27). Catalysed by L-lactate dehydrogenase: Ldh (122260820).

This pathway is Propanoate metabolism - Penaeus japonicus (kuruma prawn).
KEGG pathway pja00640
Class: Metabolism > Carbohydrate metabolism

Modules complete in this genome:
  Propanoyl-CoA metabolism, propanoyl-CoA => succinyl-CoA (M00741)
